Organism: Capsella rubella
Source: PlantRegMap
Method: promoter motif matches that lie in conserved elements or pass the FunTFBS conservation filter

Targets with a functional binding site (FunTFBS) (10):
Carubv10008255m.g, Carubv10014253m.g, Carubv10021393m.g, Carubv10009182m.g, Carubv10012370m.g, Carubv10010350m.g, Carubv10020070m.g, Carubv10006289m.g, Carubv10005965m.g, Carubv10013538m.g

Targets with a motif in a conserved element (75):
Carubv10011561m.g, Carubv10004124m.g, Carubv10021321m.g, Carubv10011596m.g, Carubv10017234m.g, Carubv10024306m.g, Carubv10020320m.g, Carubv10010711m.g, Carubv10024300m.g, Carubv10001175m.g, Carubv10005906m.g, Carubv10023454m.g, Carubv10011539m.g, Carubv10009033m.g, Carubv10014735m.g, Carubv10006881m.g, Carubv10009070m.g, Carubv10012608m.g, Carubv10000013m.g, Carubv10006387m.g, Carubv10005168m.g, Carubv10020613m.g, Carubv10013981m.g, Carubv10017552m.g, Carubv10005189m.g,
Carubv10001966m.g, Carubv10022709m.g, Carubv10027602m.g, Carubv10026208m.g, Carubv10012478m.g, Carubv10012089m.g, Carubv10008683m.g, Carubv10003337m.g, Carubv10008681m.g, Carubv10003889m.g, Carubv10002702m.g, Carubv10019061m.g, Carubv10003031m.g, Carubv10010983m.g, Carubv10009454m.g, Carubv10014607m.g, Carubv10023274m.g, Carubv10005927m.g, Carubv10016261m.g, Carubv10008651m.g, Carubv10019991m.g, Carubv10009943m.g, Carubv10009247m.g, Carubv10013500m.g, Carubv10005414m.g,
Carubv10018698m.g, Carubv10013557m.g, Carubv10022392m.g, Carubv10023047m.g, Carubv10001136m.g, Carubv10011973m.g, Carubv10009689m.g, Carubv10014361m.g, Carubv10020148m.g, Carubv10021846m.g, Carubv10003319m.g, Carubv10008985m.g, Carubv10021207m.g, Carubv10024490m.g, Carubv10025047m.g, Carubv10026124m.g, Carubv10012971m.g, Carubv10008456m.g, Carubv10012577m.g, Carubv10000882m.g, Carubv10009382m.g, Carubv10019871m.g, Carubv10011887m.g, Carubv10021686m.g, Carubv10001569m.g

Regulon: Carubv10026694m.g targets
